Molybdopterin biosynthesis in Corynebacterium vitaeruminis DSM 20294

Class: Cofactor biosynthesis. Proteins placed by automatic annotation (unreviewed entries).

Member: molybdopterin molybdotransferase (EC 2.10.1.1). Genes: B843_02360 (W5XYW1), B843_04600 (W5Y043)
  adenylyl-molybdopterin + molybdate = Mo-molybdopterin + AMP + H(+) [RHEA:35047]
Member: GTP 3',8-cyclase (EC 4.1.99.22). Genes: moaA (B843_02365, W5XYZ7)
  GTP + AH2 + S-adenosyl-L-methionine = (8S)-3',8-cyclo-7,8-dihydroguanosine 5'-triphosphate + 5'-deoxyadenosine + L-methionine + A + H(+) [RHEA:49576]
Member: cyclic pyranopterin monophosphate synthase (EC 4.6.1.17). Genes: B843_02355 (W5Y5W7)
  (8S)-3',8-cyclo-7,8-dihydroguanosine 5'-triphosphate = cyclic pyranopterin phosphate + diphosphate [RHEA:49580]
Other members. Genes: B843_00820 (W5XY00)
